Organism: Thiobacillus denitrificans ATCC 25259. Proteins placed by automatic annotation (unreviewed entries).

Member: enoyl-[acyl-carrier-protein] reductase (NADH) (EC 1.3.1.9). Genes: Tbd_1672 (Q3SIA3)
  a 2,3-saturated acyl-[ACP] + NAD(+) = a (2E)-enoyl-[ACP] + NADH + H(+) [RHEA:10240]
Member: 3-oxoacyl-[acyl-carrier-protein] reductase (EC 1.1.1.100). Genes: Tbd_1549 (Q3SEV1)
  a (3R)-hydroxyacyl-[ACP] + NADP(+) = a 3-oxoacyl-[ACP] + NADPH + H(+) [RHEA:17397]
Member: beta-ketoacyl-[acyl-carrier-protein] synthase I (EC 2.3.1.41); beta-ketoacyl-[acyl-carrier-protein] synthase II (EC 2.3.1.179). Genes: Tbd_1547 (Q3SIM5)
  a fatty acyl-[ACP] + malonyl-[ACP] + H(+) = a 3-oxoacyl-[ACP] + holo-[ACP] + CO2 [RHEA:22836]
  (9Z)-hexadecenoyl-[ACP] + malonyl-[ACP] + H(+) = 3-oxo-(11Z)-octadecenoyl-[ACP] + holo-[ACP] + CO2 [RHEA:55040]
Other members. Genes: acpP (Tbd_1548, Q3SEV2), Tbd_0182 (Q3SMB2)

Pathway: fatty acid biosynthesis (lipid metabolism) in Thiobacillus denitrificans ATCC 25259.
